One subsystem of Gut microbiome atlas model msp_0695, a genome-scale metabolic model of unclassified Rhodospirillales (metagenomic species pangenome msp_0695): 3 reactions.
The model file names no subsystems; reactions are grouped by the subsystem or pathway that their identifiers have in BiGG, VMH, KEGG or MetaCyc, so a group may be only a fragment of its pathway.

1. rxn07679, EC 4.2.1.17, 4.2.1.74
   H2O + trans-2-Enoyl-OPC8-CoA -> 3-Hydroxy-OPC8-CoA  (cytosol)

2. rxn07683, EC 4.2.1.17, 4.2.1.74
   H2O + trans-2-Enoyl-OPC6-CoA -> 3-Hydroxy-OPC6-CoA  (cytosol)

3. rxn07687, EC 4.2.1.17, 4.2.1.74
   H2O + trans-2-Enoyl-OPC4-CoA -> 3-Hydroxy-OPC4-CoA  (cytosol)

Subsystem: alpha-Linolenic acid metabolism